fatty acid biosynthesis initiation I

Organism: Arabidopsis halleri
Source: AhalleriCyc enzyme list, placed on PMN pathways by enzyme name (computationally predicted pathway/genome database)

Reaction steps:
1. acetyl-CoA + a [carboxyl-carrier protein dimer]-N6-carboxybiotinyl-L-lysine => malonyl-CoA + a [biotin carboxyl-carrier-protein dimer]-N6-biotinyl-L-lysine (EC 2.1.3.15; RXN0-5055)
   no enzyme is linked to this step in the database
2. malonyl-CoA + a soluble [acyl-carrier protein] => coenzyme A + a malonyl-[acp] (EC 2.3.1.39; MALONYL-COA-ACP-TRANSACYL-RXN)
   enzyme: [acyl-carrier-protein] S-malonyltransferase, encoded by Ah4G15130
3. acetyl-CoA + a malonyl-[acp] + H+ => an acetoacetyl-[acp] + coenzyme A + CO2 (EC 2.3.1.180; 2.3.1.180-RXN)
   enzyme: beta-ketoacyl-ACP synthase, encoded by Ah2G03140

Genes (2): Ah4G15130, Ah2G03140

Identifier: PWY-4381
Synonyms: de novo fatty acid biosynthesis, initial reactions; fatty acid biosynthesis initiation (bacteria and plants)
Pathway class: Fatty Acid Biosynthesis Initiation
Part of: superpathway of fatty acid biosynthesis II (plant)
Linked pathways: an acetoacetyl-[acp] -> palmitate biosynthesis II (bacteria and plants) -> fatty acid elongation -- saturated; acetyl-CoA -> pyruvate decarboxylation to acetyl CoA
Evidence in the reference record: experimental

Summary (from the reference record of this pathway):
Plant fatty acids are synthesized mainly in leaf mesophyll cells, seeds, and oil-accumulating fruits. The process occurs mainly in plastids, although mitochondria are also capable of synthesizing fatty acids [PMID 14660674]. The initial condensation of an acetyl group and a malonyl group to give rise to acetoacetyl-ACP is carried out by the condensing enzyme β-ketoacyl-[acp] synthase III. This plant enzyme specifically uses a malonyl-[acp] and acetyl-CoA. There is no evidence for the existence of a other enzymes capable of using acetyl-ACP, as seen in bacteria (see superpathway of fatty acid biosynthesis initiation) [PMID 12624762]. acetyl-CoA carboxylase complex is the controlling point for the flux of carbon into lipids. It is a biotin-containing multi-enzyme complex with two activities, biotin carboxylase and carboxyl transferase, catalyzing two half reactions condensing HCO3- with acetyl-CoA to yield malonyl-CoA: 1) a [biotin carboxyl-carrier-protein dimer]-N6-biotinyl-L-lysine + hydrogen carbonate + ATP => phosphate + a [carboxyl-carrier protein dimer]-N6-carboxybiotinyl-L-lysine + ADP + H+ (biotin carboxylase) 2) acetyl-CoA + a [carboxyl-carrier protein dimer]-N6-carboxybiotinyl-L-lysine => malonyl-CoA + a [biotin carboxyl-carrier-protein dimer]-N6-biotinyl-L-lysine (carboxyl transferase) Plants generally have two isoforms of acetyl-CoA carboxylase, the heteromeric form and the homomeric form. The heteromeric form (seen here) is plastid-localized and is involved in fatty acid biosynthesis. The homomeric form is cytosolic and is involved in very-long-chain fatty acid biosynthesis and synthesis of flavonoids.
